Organism: Nycticryphes semicollaris. Proteins placed by automatic annotation (unreviewed entries).

Other members. Genes: Papss2 (NYCSEM_R12340, A0A7L1I0C5), Papss1 (NYCSEM_R06489, A0A7L1I5U2)

Pathway: sulfate assimilation (sulfur metabolism) in Nycticryphes semicollaris.
